XMP biosynthesis via de novo pathway in Prolixibacter bellariivorans

Class: Purine metabolism. Proteins placed by automatic annotation (unreviewed entries).

Sub-pathway: XMP from IMP
Step 1 of 1: IMP dehydrogenase (EC 1.1.1.205). Genes: guaB (PbJCM13498_25640, A0A5M4B1B9)
  IMP + NAD(+) + H2O = XMP + NADH + H(+) [RHEA:11708]
